One subsystem of 176090.4 (emmamglass/ProbioticsAndWomensHealth), a genome-scale metabolic model of Streptococcus sinensis: 16 reactions and 13 genes.
The model file names no subsystems; reactions are grouped by the subsystem or pathway that their identifiers have in BiGG, VMH, KEGG or MetaCyc, so a group may be only a fragment of its pathway.
The model names genes by KEGG entries, such as rum:CK1_06990. These are probably homologs, not this organism's own genes.

1. 5-Formyltetrahydrofolate Cyclo-Ligase, EC 6.3.3.2
   5-Formyltetrahydrofolate + ATP -> ADP + Phosphate + 5-10-Methenyltetrahydrofolate  (cytosol)
   Genes: rum:CK1_06990 or soi:I872_09565

2. Methenyltetrahydrofolate Cyclohydrolase, EC 3.5.4.9
   10-Formyltetrahydrofolate + H+ <-> 5-10-Methenyltetrahydrofolate + H2O  (cytosol)
   Genes: ssa:SSA_0671

3. Methylenetetrahydrofolate Dehydrogenase (Nadp+), EC 1.5.1.5
   NADPH + 5-10-Methenyltetrahydrofolate <-> 5-10-Methylenetetrahydrofolate + NADP  (cytosol)
   Genes: ssa:SSA_0671

4. 5-Methyltetrahydrofolate:Nad+ Oxidoreductase, EC 1.5.1.20
   NADH + H+ + 5-10-Methylenetetrahydrofolate <-> NAD + 5-Methyltetrahydrofolate  (cytosol)
   Genes: ssa:SSA_0417

5. 5,10-methylenetetrahydrofolate reductase (FADH)-(NADP), EC 1.5.1.20
   NADPH + H+ + 5-10-Methylenetetrahydrofolate <-> NADP + 5-Methyltetrahydrofolate  (cytosol)
   Genes: ssa:SSA_0417

6. 5-Formiminotetrahydrofolate ammonia-lyase (cyclizing), EC 4.3.1.4
   5-Formiminotetrahydrofolate + 2 H+ <-> NH3 + 5-10-Methenyltetrahydrofolate  (cytosol)
   Genes: acf:AciM339_1462

7. N2-Formyl-N1-(5-phospho-D-ribosyl)glycinamide formyltransferase, EC 2.1.2.2
   N-Formyl-GAR + 2 H+ + Tetrahydrofolate <-> H2O + 5-10-Methenyltetrahydrofolate + GAR  (cytosol)
   Genes: stv:V470_00245

8. 5-Formyltetrahydrofolate:L-glutamate N-formiminotransferase, EC 2.1.2.5
   L-Glutamate + 5-Formyltetrahydrofolate -> N-Formyl-L-glutamate + H+ + Tetrahydrofolate  (cytosol)
   Genes: acf:AciM339_1462 or sgo:SGO_1806

9. 5,6,7,8-Tetrahydrofolate:Nadp+ Oxidoreductase, EC 1.5.1.3
   Folate + 2 NADPH + 2 H+ <-> Tetrahydrofolate + 2 NADP  (cytosol)
   Genes: ssa:SSA_1092

10. 5,6,7,8-tetrahydrofolate:NADP+ oxidoreductase, EC 1.5.1.3
   NADP + Tetrahydrofolate <-> NADPH + H+ + Dihydrofolate  (cytosol)
   Genes: ssa:SSA_1092

11. Dihydrofolate:NAD+ oxidoreductase, EC 1.5.1.3
   NAD + Dihydrofolate <-> NADH + H+ + Folate  (cytosol)
   Genes: ssa:SSA_1092

12. 5,6,7,8-Tetrahydrofolate:NAD+ oxidoreductase, EC 1.5.1.3
   2 NAD + Tetrahydrofolate <-> 2 NADH + 2 H+ + Folate  (cytosol)
   Genes: ssa:SSA_1092

13. Dihydrofolate:NADP+ oxidoreductase, EC 1.5.1.3
   NADP + Dihydrofolate <-> NADPH + H+ + Folate  (cytosol)
   Genes: ssa:SSA_1092

14. 5,6,7,8-Tetrahydrofolate:NAD+ oxidoreductase, EC 1.5.1.3
   NADH + H+ + Dihydrofolate <-> NAD + Tetrahydrofolate  (cytosol)
   Genes: ssa:SSA_1092

15. Formate--Tetrahydrofolate Ligase, EC 6.3.4.3
   Formate + ATP + Tetrahydrofolate <-> ADP + Phosphate + 10-Formyltetrahydrofolate  (cytosol)
   Genes: ssa:SSA_1200 or sgo:SGO_1808

16. 10-Formyltetrahydrofolate:L-methionyl-tRNA N-formyltransferase, EC 2.1.2.9
   L-Methionyl-tRNA + 10-Formyltetrahydrofolate <-> N-Formylmethionyl-tRNA + H+ + Tetrahydrofolate  (cytosol)
   Genes: thef:E1B22_08265 or soi:I872_08065 or eat:EAT1b_2867

Genes: ssa:SSA_0671, ssa:SSA_1092, ssa:SSA_1200, sgo:SGO_1808, rum:CK1_06990, soi:I872_09565, acf:AciM339_1462, sgo:SGO_1806, stv:V470_00245, thef:E1B22_08265, soi:I872_08065, eat:EAT1b_2867, ssa:SSA_0417

Subsystem: One carbon pool by folate